L-tryptophan biosynthesis in Actinacidiphila alni

Class: Amino-acid biosynthesis. Proteins placed by automatic annotation (unreviewed entries).

Sub-pathway: L-tryptophan from chorismate
Step 1 of 5: anthranilate synthase (EC 4.1.3.27). Genes: trpE (SAMN05216251_109194, A0A1I2GPC3)
  chorismate + L-glutamine = anthranilate + pyruvate + L-glutamate + H(+) [RHEA:21732]
Step 2 of 5: anthranilate phosphoribosyltransferase (EC 2.4.2.18). Genes: trpD (SAMN05216251_10717, A0A1I2EY62)
  N-(5-phospho-beta-D-ribosyl)anthranilate + diphosphate = 5-phospho-alpha-D-ribose 1-diphosphate + anthranilate [RHEA:11768]
Step 3 of 5: phosphoribosylanthranilate isomerase (EC 5.3.1.24); 1-(5-phosphoribosyl)-5-[(5-phosphoribosylamino)methylideneamino]imidazole-4-carboxamide isomerase (EC 5.3.1.16). Genes: priA (SAMN05216251_109206, A0A1I2GQ35)
  N-(5-phospho-beta-D-ribosyl)anthranilate = 1-(2-carboxyphenylamino)-1-deoxy-D-ribulose 5-phosphate [RHEA:21540]
  1-(5-phospho-beta-D-ribosyl)-5-[(5-phospho-beta-D-ribosylamino)methylideneamino]imidazole-4-carboxamide = 5-[(5-phospho-1-deoxy-D-ribulos-1-ylimino)methylamino]-1-(5-phospho-beta-D-ribosyl)imidazole-4-carboxamide [RHEA:15469]
Step 4 of 5: indole-3-glycerol-phosphate synthase (EC 4.1.1.48). Genes: trpC (SAMN05216251_109189, A0A1I2GPM8)
  1-(2-carboxyphenylamino)-1-deoxy-D-ribulose 5-phosphate + H(+) = (1S,2R)-1-C-(indol-3-yl)glycerol 3-phosphate + CO2 + H2O [RHEA:23476]
Step 5 of 5: tryptophan synthase (EC 4.2.1.20). Genes: trpA (SAMN05216251_109187, A0A1I2GN71), trpB (SAMN05216251_109188, A0A1I2GN90)
  (1S,2R)-1-C-(indol-3-yl)glycerol 3-phosphate + L-serine = D-glyceraldehyde 3-phosphate + L-tryptophan + H2O [RHEA:10532]
